cyanide degradation in Corynebacterium pseudopelargi
Subsystem of Corynebacterium-Pseudopelargi (paromita98/RECONSTRUCTION-OF-GENOME-SCALE-METABOLIC-MODEL), a genome-scale metabolic model of Corynebacterium pseudopelargi. It holds 3 reactions.

1. Cysteine hydrogen-sulfide-lyase (adding HCN), EC 4.4.1.9
   HCN + Cysteine <=> H+ + H2S + L-3-Cyanoalanine  (cytosol)

2. L-cysteine hydrogen-sulfide-lyase (adding HCN), EC 4.4.1.9
   L-Cysteine + HCN => H+ + H2S + L-3-Cyanoalanine  (cytosol)

3. Cysteine hydrogen-sulfide-lyase (adding HCN), EC 4.4.1.9
   HCN + D-Cysteine => H+ + H2S + L-3-Cyanoalanine  (cytosol)